Pathway: Pyruvate metabolism - Aggregatibacter sp. oral taxon 513
KEGG pathway agj00620
Organism: Aggregatibacter sp. oral taxon 513 (Prokaryotes > Bacteria > other Gammaproteobacteria > Aggregatibacter)
Projected from a reference pathway through KEGG orthologs, so not all of it need apply to this organism.
Class: Metabolism > Carbohydrate metabolism

## Pyruvate oxidation, pyruvate => acetyl-CoA (module M00307, complete in this genome)
Step 1: Pyruvate + Thiamin diphosphate => 2-(alpha-Hydroxyethyl)thiamine diphosphate. Pyruvate + Thiamin diphosphate <=> 2-(alpha-Hydroxyethyl)thiamine diphosphate + CO2 (R00014, EC 1.2.4.1). Catalysed by pyruvate dehydrogenase E1 component: aceE (J5A60_04025).
Step 2: 2-(alpha-Hydroxyethyl)thiamine diphosphate + Enzyme N6-(lipoyl)lysine <=> [Dihydrolipoyllysine-residue acetyltransferase] S-acetyldihydrolipoyllysine + Thiamin diphosphate (R03270, EC 1.2.4.1). Catalysed by pyruvate dehydrogenase E1 component: aceE.
Step 3: [Dihydrolipoyllysine-residue acetyltransferase] S-acetyldihydrolipoyllysine <=> Acetyl-CoA + Enzyme N6-(dihydrolipoyl)lysine. Acetyl-CoA + Enzyme N6-(dihydrolipoyl)lysine <=> CoA + [Dihydrolipoyllysine-residue acetyltransferase] S-acetyldihydrolipoyllysine (R02569, EC 2.3.1.12). Catalysed by pyruvate dehydrogenase E2 component (dihydrolipoyllysine-residue acetyltransferase): aceF (J5A60_04030).
  Alternative to steps 1-3: Pyruvate => Acetyl-CoA. Pyruvate + CoA + NAD+ <=> Acetyl-CoA + CO2 + NADH + H+ (R00209, EC 1.2.1.104). Catalysed by pyruvate dehydrogenase E1 component: aceE; dihydrolipoyl dehydrogenase: lpdA (J5A60_04035); pyruvate dehydrogenase E2 component (dihydrolipoyllysine-residue acetyltransferase): aceF.
Step 4: Enzyme N6-(dihydrolipoyl)lysine <=> Enzyme N6-(lipoyl)lysine. Enzyme N6-(dihydrolipoyl)lysine + NAD+ <=> Enzyme N6-(lipoyl)lysine + NADH + H+ (R07618, EC 1.8.1.4). Catalysed by dihydrolipoyl dehydrogenase: lpdA.

## Phosphate acetyltransferase-acetate kinase pathway, acetyl-CoA => acetate (module M00579, complete in this genome)
Step 1: Acetyl-CoA <=> Acetyl phosphate. Acetyl-CoA + Orthophosphate <=> CoA + Acetyl phosphate (R00230, EC 2.3.1.8). Catalysed by phosphate acetyltransferase: pta (J5A60_04155).
Step 2: Acetyl phosphate <=> Acetate. ATP + Acetate <=> ADP + Acetyl phosphate (R00315, EC 2.7.2.1). Catalysed by acetate kinase: J5A60_04160.

## Further reactions
  (S)-Malate <=> Pyruvate + CO2. (S)-Malate + NADP+ <=> Pyruvate + CO2 + NADPH + H+ (R00216, EC 1.1.1.40). Catalysed by malate dehydrogenase (oxaloacetate-decarboxylating)(NADP+): J5A60_02025.
  Oxaloacetate <=> (S)-Malate. (S)-Malate + NAD+ <=> Oxaloacetate + NADH + H+ (R00342, EC 1.1.1.37). Catalysed by malate dehydrogenase: mdh (J5A60_05410).
  Phosphoenolpyruvate => Pyruvate. ATP + Pyruvate <=> ADP + Phosphoenolpyruvate (R00200, EC 2.7.1.40). Catalysed by pyruvate kinase: pyk (J5A60_04895).
  Acetyl phosphate => Acetate. Acetyl phosphate + H2O <=> Acetate + Orthophosphate (R00317, EC 3.6.1.7). Catalysed by acylphosphatase: J5A60_03160.
  Acetyl-CoA + Formate <=> Pyruvate. Acetyl-CoA + Formate <=> CoA + Pyruvate (R00212, EC 2.3.1.54). Catalysed by formate C-acetyltransferase: pflB (J5A60_07145).
  Acetyl-CoA => Malonyl-CoA. ATP + Acetyl-CoA + HCO3- <=> ADP + Orthophosphate + Malonyl-CoA (R00742, EC 6.4.1.2). Catalysed by acetyl-CoA carboxylase, biotin carboxylase subunit: accC (J5A60_01890); acetyl-CoA carboxylase carboxyl transferase subunit alpha: accA (J5A60_05770); acetyl-CoA carboxylase carboxyl transferase subunit beta: accD (J5A60_04360); acetyl-CoA carboxylase biotin carboxyl carrier protein: J5A60_01885.
  Acetyl-CoA => alpha-Isopropylmalate. alpha-Isopropylmalate + CoA <=> Acetyl-CoA + 3-Methyl-2-oxobutanoic acid + H2O (R01213, EC 2.3.3.13). Catalysed by 2-isopropylmalate synthase: leuA (J5A60_01440).
  Pyruvate <=> (R)-Lactate. (R)-Lactate + Quinone <=> Pyruvate + Hydroquinone (R11591, EC 1.1.5.12). Catalysed by D-lactate dehydrogenase (quinone): dld (J5A60_05645).
  (R)-Lactate <=> Pyruvate. (R)-Lactate + NAD+ <=> Pyruvate + NADH + H+ (R00704, EC 1.1.1.28). Catalysed by D-lactate dehydrogenase (quinone): dld; D-lactate dehydrogenase: J5A60_06800.
  Oxaloacetate <=> Phosphoenolpyruvate. ATP + Oxaloacetate <=> ADP + Phosphoenolpyruvate + CO2 (R00341, EC 4.1.1.49). Catalysed by phosphoenolpyruvate carboxykinase (ATP): pckA (J5A60_07700).
  Phosphoenolpyruvate => Pyruvate. Nucleoside triphosphate + Pyruvate <=> NDP + Phosphoenolpyruvate (R02320, EC 2.7.1.40). Catalysed by pyruvate kinase: pyk.
  Oxaloacetate => Pyruvate. Oxaloacetate + 2 Sodium cation <=> Pyruvate + CO2 + 2 Sodium cation (R12212, EC 7.2.4.2). Catalysed by oxaloacetate decarboxylase (Na+ extruding) subunit alpha: oadA (J5A60_04870); oxaloacetate decarboxylase (Na+ extruding) subunit gamma: J5A60_04865; carboxybiotin decarboxylase: J5A60_04875.
  (S)-Malate <=> Fumarate. (S)-Malate <=> Fumarate + H2O (R01082, EC 4.2.1.2). Catalysed by fumarate hydratase, class II: fumC (J5A60_06275).
  Fumarate => Succinate. Quinone + Succinate <=> Hydroquinone + Fumarate (R02164, EC 1.3.5.1). Catalysed by succinate dehydrogenase flavoprotein subunit: frdA (J5A60_02580); succinate dehydrogenase iron-sulfur subunit: J5A60_02575; succinate dehydrogenase subunit C: frdC (J5A60_02570); succinate dehydrogenase subunit D: frdD (J5A60_02565).
  Acetaldehyde <=> Acetate. Acetaldehyde + NAD+ + H2O <=> Acetate + NADH + H+ (R00710, EC 1.2.1.3). Catalysed by aldehyde dehydrogenase (NAD+): J5A60_04960.
  (R)-S-Lactoylglutathione => (R)-Lactate. (R)-S-Lactoylglutathione + H2O <=> Glutathione + (R)-Lactate (R01736, EC 3.1.2.6). Catalysed by hydroxyacylglutathione hydrolase: J5A60_03105, gloB (J5A60_03455).
  (R)-S-Lactoylglutathione <=> Methylglyoxal. (R)-S-Lactoylglutathione <=> Glutathione + Methylglyoxal (R02530, EC 4.4.1.5). Catalysed by lactoylglutathione lyase: gloA (J5A60_06625).

## Modules complete in this genome
  Phosphate acetyltransferase-acetate kinase pathway, acetyl-CoA => acetate (M00579)
  Pyruvate oxidation, pyruvate => acetyl-CoA (M00307)
